Regulation of seed size

Organism: Erythranthe guttata
Source: Plant Reactome R-MGU-9035605

Inferred computationally, by protein orthology, from the curated rice pathway; names of forms and residue numbers follow that pathway's proteins.

Part of: Seed development
Sub-pathways:
- Brassinosteroid signaling
- Auxin signalling

Steps (the source gives no order; links and order are inferred where one step's product is used by another):

1. Localization of GRF4
Equation: Migut.L01765.1 [cytosol] → Migut.L01765.1 [nucleoplasm]
Leads to: step 2

2. GRF4 and GIF1 (Transcription factor:coactivator) complex formation
Equation: Migut.L01765.1 + Migut.F00821.1 → GRF4:GIF1
Location: nucleoplasm
Where:
  GRF4:GIF1 = complex of Migut.L01765.1, Migut.F00821.1

3. Localization of SPL14
Equation: Homologues of IPA1 (SPL14) [cytosol] → Homologues of IPA1 (SPL14) [nucleoplasm]
Where:
  Homologues of IPA1 (SPL14) = any of Migut.J01823.1, Migut.K00051.1

4. Localization of GRF6
Equation: Migut.H00324.1 [cytosol] → Migut.H00324.1 [nucleoplasm]

Genes (sub-pathways included) (88): Migut.A00578.1, Migut.B00024.1, Migut.B00084.1, Migut.B00723.1, Migut.B01410.1, Migut.B01886.1, Migut.C00690.1, Migut.C00816.1, Migut.C00946.1, Migut.D00151.1, Migut.D00373.1, Migut.D00477.1, Migut.D00738.1, Migut.D00977.1, Migut.D00989.1, Migut.D01190.1, Migut.D01545.1, Migut.D01842.1, Migut.D02231.1, Migut.D02384.1, Migut.D02385.1, Migut.E00107.1, Migut.E00127.1, Migut.E00254.1, Migut.E00429.1, Migut.E01292.1, Migut.E01334.1, Migut.E01803.1, Migut.F00020.1, Migut.F00821.1, Migut.F01752.1, Migut.F01982.1, Migut.G00420.1, Migut.G00572.1, Migut.H00192.1, Migut.H00205.1, Migut.H00298.1, Migut.H00324.1, Migut.H00581.1, Migut.H01518.1, Migut.H02179.1, Migut.H02557.1, Migut.I00299.1, Migut.I00613.1, Migut.I00737.1, Migut.I00761.1, Migut.I00893.1, Migut.I00931.1, Migut.I01006.1, Migut.J00534.1, Migut.J00834.1, Migut.J00900.1, Migut.J01508.1, Migut.J01639.1, Migut.J01823.1, Migut.K00051.1, Migut.K00432.1, Migut.K01326.1, Migut.K01481.1, Migut.L00447.1, Migut.L00909.1, Migut.L00971.1, Migut.L00994.1, Migut.L01316.1, Migut.L01369.1, Migut.L01587.1, Migut.L01609.1, Migut.L01765.1, Migut.L01914.1, Migut.M00105.1, Migut.M00109.1, Migut.M00715.1, Migut.M01085.1, Migut.M01096.1, Migut.M01216.1, Migut.M01862.1, Migut.N00234.1, Migut.N00514.1, Migut.N00665.1, Migut.N01318.1, Migut.N01403.1, Migut.N01654.1, Migut.N01915.1, Migut.N02231.1, Migut.N02438.1, Migut.N02592.1, Migut.N02706.1, Migut.N03147.1